Organism: Burkholderia multivorans ATCC 17616. Proteins placed by automatic annotation (unreviewed entries).

Sub-pathway: glycolate from 2-phosphoglycolate
Step 1 of 1: phosphoglycolate phosphatase (EC 3.1.3.18). Genes: gph (BMULJ_00374, A0A0H3KBZ8)
  2-phosphoglycolate + H2O = glycolate + phosphate [RHEA:14369]

Pathway: glycolate biosynthesis (organic acid metabolism) in Burkholderia multivorans ATCC 17616.
